A KEGG organism pathway
Organism: Methanospirillum lacunae (Prokaryotes > Archaea > Methanobacteriota > Methanospirillum)
The steps and any description are KEGG's general ones. This genome's genes are matched to them by orthology.
Only part of this genome's gene assignments is listed here.

[Reactions]
2-Phospho-D-glycerate <=> 3-Phospho-D-glycerate (R01518, EC 5.4.2.11). Catalysed by 2,3-bisphosphoglycerate-dependent phosphoglycerate mutase: gpmA (ACKUB0_04535).

Name of this pathway: Glycine, serine and threonine metabolism - Methanospirillum lacunae
KEGG pathway mlaa00260
Class: Metabolism > Amino acid metabolism
